# RNA polymerase - Rathayibacter iranicus
KEGG pathway ria03020
Organism: Rathayibacter iranicus (Prokaryotes > Bacteria > Actinomycetota > Rathayibacter)
Derived from the reference map by orthology, which does not show that the pathway is active here.
Class: Genetic Information Processing > Transcription

[Genes]
* rpoB (C7V51_09555): DNA-directed RNA polymerase subunit beta [K03043; EC 2.7.7.6]
* C7V51_09550: DNA-directed RNA polymerase subunit beta' [K03046; EC 2.7.7.6]
* C7V51_09215: DNA-directed RNA polymerase subunit alpha [K03040; EC 2.7.7.6]
* C7V51_03775: DNA-directed RNA polymerase subunit omega [K03060; EC 2.7.7.6]
